Organism: Cellulomonas uda. Proteins placed by automatic annotation (unreviewed entries).

Sub-pathway: L-leucine from 3-methyl-2-oxobutanoate
Step 1 of 4: 2-isopropylmalate synthase (EC 2.3.3.13). Genes: leuA (CUD01_16050, A0A4Y3K9J3)
  3-methyl-2-oxobutanoate + acetyl-CoA + H2O = (2S)-2-isopropylmalate + CoA + H(+) [RHEA:21524]
Step 2 of 4: 3-isopropylmalate dehydratase (EC 4.2.1.33). Genes: leuD (CUD01_02070, A0A4Y3K6W9), leuC (CUD01_02080, A0A4Y3K8R6)
  (2R,3S)-3-isopropylmalate = (2S)-2-isopropylmalate [RHEA:32287]
Step 3 of 4: 3-isopropylmalate dehydrogenase (EC 1.1.1.85). Genes: leuB (CUD01_08830, A0A4Y3K7D5)
  (2R,3S)-3-isopropylmalate + NAD(+) = 4-methyl-2-oxopentanoate + CO2 + NADH [RHEA:32271]
Step 4 of 4: branched-chain-amino-acid transaminase (EC 2.6.1.42). Genes: ilvE (CUD01_08840, A0A4Y3KC53)
  L-isoleucine + 2-oxoglutarate = (S)-3-methyl-2-oxopentanoate + L-glutamate [RHEA:24801]
  L-leucine + 2-oxoglutarate = 4-methyl-2-oxopentanoate + L-glutamate [RHEA:18321]
  L-valine + 2-oxoglutarate = 3-methyl-2-oxobutanoate + L-glutamate [RHEA:24813]

Pathway: L-leucine biosynthesis (amino-acid biosynthesis) in Cellulomonas uda.
